Glycerolipid metabolism in Sphaerochaeta sp. Phil3 (metagenomic species pangenome msp_1169c)
Subsystem of Gut microbiome atlas model msp_1169c, a genome-scale metabolic model of Sphaerochaeta sp. Phil3 (metagenomic species pangenome msp_1169c). It holds 9 reactions.
The model file names no subsystems; reactions are grouped by the subsystem or pathway that their identifiers have in BiGG, VMH, KEGG or MetaCyc, so a group may be only a fragment of its pathway.

1. Glycerol:NAD+ oxidoreductase (rxn00763), EC 1.1.1.1, 1.1.1.2, 1.1.1.21, 1.1.1.72
   NADH + H+ + D-Glyceraldehyde => NAD + Glycerol  (cytosol)

2. ATP:glycerol 3-phosphotransferase (rxn00615), EC 2.7.1.30
   ATP + Glycerol => ADP + Glycerol-3-phosphate  (cytosol)

3. Glycerol:NADP+ oxidoreductase (rxn00765), EC 1.1.1.1, 1.1.1.2, 1.1.1.21, 1.1.1.72
   NADPH + H+ + D-Glyceraldehyde => NADP + Glycerol  (cytosol)

4. Glycerol-ester acylhydrolase (rxn00983), EC 3.1.1.23, 3.1.1.79
   H2O + Glyceride => Carboxylic acid + H+ + Glycerol  (cytosol)

5. D-Glyceraldehyde:NAD+ oxidoreductase (rxn01286), EC 1.2.1.3
   H2O + NAD + D-Glyceraldehyde => NADH + 2 H+ + Glycerate  (cytosol)

6. 1-acylglycerol-3-phosphate O-acyltransferase (rxn06140), EC 2.3.1.51
   1-Acyl-sn-glycerol 3-phosphate + Acyl-CoA => CoA + 1,2-diacyl-sn-glycerol 3-phosphate  (cytosol)

7. UDPglucose:1,2-diacylglycerol 3-D-glucosyltransferase (rxn06219), EC 2.4.1.157
   UDP-glucose + 1,2-Diacyl-sn-glycerol <=> UDP + Glcbeta1->3acyl2Gro  (cytosol)

8. Diglucosyl diacylglycerol synthase (rxn06671), EC 2.4.1.-
   UDP-glucose + Glcbeta1->3acyl2Gro <=> UDP + Diglucosyl-diacylglycerol  (cytosol)

9. Digalactosyl-diacylglycerol galactohydrolase (rxn11609), EC 3.2.1.22
   H2O + DGDG => Galactose + MGDG  (cytosol)